L-tryptophan degradation VI (via tryptamine)

Organism: Aquilegia coerulea
Source: AcoeruleaCyc enzyme list, placed on PMN pathways by enzyme name (computationally predicted pathway/genome database)

Reaction steps:
1. L-tryptophan + H+ => tryptamine + CO2 (EC 4.1.1.28, 4.1.1.105; AROMATIC-L-AMINO-ACID-DECARBOXYLASE-RXN)
   enzyme: L-tryptophan decarboxylase, encoded by Aqcoe4G264300
2. tryptamine + H2O + dioxygen => ammonium + (indol-3-yl)acetaldehyde + hydrogen peroxide (EC 1.4.3.4; RXN-1401)
   no enzyme is linked to this step in the database
3. (indol-3-yl)acetaldehyde + dioxygen + H2O => H+ + (indol-3-yl)acetate + hydrogen peroxide (EC 1.2.3.7; INDOLE-3-ACETALDEHYDE-OXIDASE-RXN)
   no enzyme is linked to this step in the database

Genes (1): Aqcoe4G264300

Identifier: PWY-3181
Pathway class: Alkaloid Biosynthesis; Nitrogen-Containing Secondary Compound Biosynthesis; L-tryptophan Degradation
Linked pathways: tryptamine -> tryptamine + secologanin <=> 3-α(S)-strictosidine + H2O
Evidence in the reference record: experimental
References: PMID 4036551

Summary (from the reference record of this pathway):
Tryptamine is an important molecule in eukaryotes. In mammals, tryptamine is an endogenous neuroactive metabolite of tryptophan, with behavioral, physiological and pharmacological effects [PMID 8098507]. In plants, tryptamine is a merging point of primary and secondary metabolism. Tryptamine, which is derived from tryptophan by the action of tryptophan decarboxylase, provides the indole unit of monoterpenoid-indole and derived alkaloids, many of which are psychoactive [PMID 8868227, 9490777]. Tryptophan decarboxylase has been cloned from Catharanthus roseus, and overexpressed in Nicotiana tabacum; it resulted in high tryptamine levels, and resistance to whitefly [PMID 12228625]. The pathway is widely spread in plants and fungi [PMID 8868227], but little information is available about tryptamine in bacterial metabolism. Mitoma and Udenfriend [PMID 14423022] have demonstrated that strains of Streptococcus faecalis possess tryptophan decarboxylase activity, transforming tryptophan to tryptamine. However, since their enzyme preparation also had tyrosine and phenylalanine decarboxylase activity, and taking into account the very high Km that enzyme had for tryptophan (13 mM), they were not sure whether tryptophan decarboxylation in that organism was a result of a distinct enzyme or an activity of aromatic L-amino acid decarboxylase (EC 4.1.1.28). Perley and Stowe [PMID 4960870] demonstrated production of tryptamine from tryptophan by Bacillus cereus strain KVT. The enzyme required pyridoxal phosphate as a cofactor, and had an optimum pH of 8.0. Buki et al [PMID 4036551] isolated and partially purified a tryptophan decarboxylase from another Bacillus strain. Nakazawa et al detected an aromatic L-amino acid decarboxylase in several bacterial species, which was highly active against tryptophan, forming tryptamine [PMID 4441405]. The highest activity was detected in several Micrococcus species. The carboxylase was produced constitutively, but was repressed by high concentrations of tryptamine. It has been suggested that the soil bacterium Azospirillum brasilense, which lives in association with the roots of grasses and cereals, possesses a pathway for the production of IAA from tryptophan via tryptamine [PMID 11129057]. The organism was able to convert tryptamine, which was added to the growth medium, to IAA, but no enzyme has been identified.
